One subsystem of AGORA2 Clostridium baratii ERR1022470, a genome-scale metabolic model of Clostridium baratii ERR1022470, version 2.01: 4 reactions and 5 genes.

- Dimethylallyl diphosphate + Isopentenyl diphosphate → Geranyl diphosphate + Diphosphate in the cytosol. Dimethylallyltranstransferase (EC 2.5.1.1), encoded by unknown genes and ERR1022470.contigs.RAST.CDS.2515.
- Geranyl diphosphate + Isopentenyl diphosphate → Farnesyl diphosphate + Diphosphate in the cytosol. Geranyltranstransferase (EC 2.5.1.10), encoded by unknown genes and ERR1022470.contigs.RAST.CDS.2515 and unknown gene.
- Farnesyl diphosphate + Isopentenyl diphosphate → 2-trans,6-trans,10-trans-geranylgeranyl diphosphate(3-) + Diphosphate in the cytosol. Farnesyltranstransferase (EC 2.5.1.29), encoded by ERR1022470.contigs.RAST.CDS.1380 or ERR1022470.contigs.RAST.CDS.1387.
- Farnesyl diphosphate + Isopentenyl diphosphate → Diphosphate + trans,trans,cis-Geranylgeranyl diphosphate in the cytosol. Farnesyltranstransferase (Trans, Trans, Cis-Geranylgeranyl Diphosphate-Generating) (EC 2.5.1.-), encoded by ERR1022470.contigs.RAST.CDS.599 or ERR1022470.contigs.RAST.CDS.2745.

Genes: ERR1022470.contigs.RAST.CDS.2515, ERR1022470.contigs.RAST.CDS.1380, ERR1022470.contigs.RAST.CDS.1387, ERR1022470.contigs.RAST.CDS.599, ERR1022470.contigs.RAST.CDS.2745

Subsystem: Cholesterol metabolism